Butanoate metabolism in Mycobacterium celatum
Subsystem of 28045.6 (emmamglass/ProbioticsAndWomensHealth), a genome-scale metabolic model of Mycobacterium celatum. It holds 7 reactions and 14 genes.
The model file names no subsystems; reactions are grouped by the subsystem or pathway that their identifiers have in BiGG, VMH, KEGG or MetaCyc, so a group may be only a fragment of its pathway.
Gene identifiers with a prefix, such as mnv:MNVI_12170, appear to be sequence matches in KEGG and can belong to other species.

- Butanal + NAD + CoA <-> NADH + H+ + Butyryl-CoA in the cytosol. butanal dehydrogenase (EC 1.2.1.10, 1.2.1.57, 1.2.1.87), encoded by mnv:MNVI_12170.
- (S,S)-2,3-Butanediol + NAD <-> NADH + H+ + ACTN in the cytosol. (S,S)-Butane-2,3-diol:NAD+ oxidoreductase (EC 1.1.1.76), encoded by cpat:CLPA_c30100 or scw:TU94_03715 or nov:TQ38_027075 or cmb:CSW64_18790 or ntd:EGO55_02255 or doe:DENOEST_3292 or sphr:BSY17_3782 or smal:SMALA_5245 or cser:CCO03_18620.
- ACTN + NAD <-> DTYL + NADH + H+ in the cytosol. Acetoin:NAD+ oxidoreductase (EC 1.1.1.-, 1.1.1.304, 1.1.1.5), encoded by cpat:CLPA_c30100 or scw:TU94_03715 or nov:TQ38_027075 or cmb:CSW64_18790 or ntd:EGO55_02255 or doe:DENOEST_3292 or sphr:BSY17_3782 or smal:SMALA_5245 or cser:CCO03_18620.
- (-)-acetoin + NAD <-> NADH + H+ + DTYL in the cytosol. (R)-Acetoin:NAD+ oxidoreductase (EC 1.1.1.303), encoded by mhyd:GTQ55_06805 or scw:TU94_03715.
- BDOH + NAD <-> NADH + H+ + ACTN in the cytosol. (R,R)-Butane-2,3-diol:NAD+ oxidoreductase (EC 1.1.1.4), encoded by mhyd:GTQ55_06805 or scw:TU94_03715.
- (S)-2-Hydroxyglutarate + Acetyl-CoA <-> 2-Hydroxyglutaryl-CoA + Acetate in the cytosol. (E)-Glutaconate CoA-transferase (EC 2.8.3.12), encoded by sini:GT972_08450 or mnv:MNVI_12350.
- 4-Hydroxybutanoate + Acetyl-CoA <-> 4-Hydroxybutyryl-CoA + Acetate in the cytosol. RXN-8889 (EC 2.8.3.-), encoded by dal:Dalk_4382.

Genes: mnv:MNVI_12170, cpat:CLPA_c30100, scw:TU94_03715, nov:TQ38_027075, cmb:CSW64_18790, ntd:EGO55_02255, doe:DENOEST_3292, sphr:BSY17_3782, smal:SMALA_5245, cser:CCO03_18620, mhyd:GTQ55_06805, sini:GT972_08450, mnv:MNVI_12350, dal:Dalk_4382